Organism: Calamus simplicifolius
Source: MapMan bin assignment (PLAZA 5.0)

Genes assigned to this bin (5):
CALSI_Maker00004292, CALSI_Maker00020152, CALSI_Maker00036390, CALSI_Maker00044110, CALSI_Maker00046129

MapMan bin: RNA processing > mRNA sequestration > mRNA-binding regulatory factor (RBP45/47)
Identifier: 16.8.4
Parent bin: RNA processing > mRNA sequestration
